# Styrene degradation - Halomonas litopenaei
KEGG pathway hlb00643
Organism: Halomonas litopenaei (Prokaryotes > Bacteria > other Gammaproteobacteria > Halomonas)
Projected from a reference pathway through KEGG orthologs, so not all of it need apply to this organism.
Only part of this genome's gene assignments is listed here.
Class: Metabolism > Xenobiotics biodegradation and metabolism

Reactions
Homogentisate => 4-Maleylacetoacetate. Homogentisate + Oxygen <=> 4-Maleylacetoacetate (R02519, EC 1.13.11.5). Catalysed by homogentisate 1,2-dioxygenase: hmgA (ACS8MR_00480).
4-Maleylacetoacetate <=> 4-Fumarylacetoacetate (R03181, EC 5.2.1.2). Catalysed by maleylacetoacetate isomerase: maiA (ACS8MR_00470).
